A KEGG organism pathway
Organism: Gluconobacter albidus (Prokaryotes > Bacteria > Alphaproteobacteria > Gluconobacter)
Genes are placed on KEGG's reference pathway by orthology. The organism may not use every step.

[Reactions]
  2,5-Dichloro-carboxymethylenebut-2-en-4-olide => 2,5-Dichloro-4-oxohex-2-enedioate. 2,5-Dichloro-carboxymethylenebut-2-en-4-olide + H2O <=> 2,5-Dichloro-4-oxohex-2-enedioate (R06835, EC 3.1.1.45). Catalysed by carboxymethylenebutenolidase: A0U94_03605.
  cis-2-Chloro-4-carboxymethylenebut-2-en-1,4-olide => 2-Chloromaleylacetate. cis-2-Chloro-4-carboxymethylenebut-2-en-1,4-olide + H2O <=> 2-Chloromaleylacetate (R05511, EC 3.1.1.45). Catalysed by carboxymethylenebutenolidase: A0U94_03605.
  trans-4-Carboxymethylenebut-2-en-4-olide => 2-Maleylacetate. trans-4-Carboxymethylenebut-2-en-4-olide + H2O <=> 2-Maleylacetate (R06838, EC 3.1.1.45). Catalysed by carboxymethylenebutenolidase: A0U94_03605.
  cis-4-Carboxymethylenebut-2-en-4-olide => 2-Maleylacetate. cis-4-Carboxymethylenebut-2-en-4-olide + H2O <=> 2-Maleylacetate (R03893, EC 3.1.1.45). Catalysed by carboxymethylenebutenolidase: A0U94_03605.
  Protoanemonin => cis-Acetylacrylate. Protoanemonin + H2O <=> cis-Acetylacrylate (R05510, EC 3.1.1.45). Catalysed by carboxymethylenebutenolidase: A0U94_03605.
  2,3,5-Trichlorodienelactone => 2,3,5-Trichloromaleylacetate. 2,3,5-Trichlorodienelactone + H2O <=> 2,3,5-Trichloromaleylacetate (R09136, EC 3.1.1.45). Catalysed by carboxymethylenebutenolidase: A0U94_03605.

The pathway described above: Chlorocyclohexane and chlorobenzene degradation - Gluconobacter albidus
KEGG pathway gal00361
Class: Metabolism > Xenobiotics biodegradation and metabolism
